Lipids in Oscillatoriales cyanobacterium JSC 12
Subsystem of EMBL GEMs Oscillatoriales cyanobacterium JSC 12, a genome-scale metabolic model of Oscillatoriales cyanobacterium JSC 12. It holds 4 reactions and 2 genes.
The model file names no subsystems; reactions are grouped by the subsystem or pathway that their identifiers have in BiGG, VMH, KEGG or MetaCyc, so a group may be only a fragment of its pathway.

1. Acetyl CoA C acyltransferase  decanoyl CoA, EC 2.3.1.16
   Acetyl-CoA + Decanoyl CoA <=> 3-Oxododecanoyl-CoA + CoA  (cytosol)
   Genes: WP_009555052.1

2. Acyl CoA dehydrogenase  2 methylbutnoyl CoA, EC 1.3.99.2
   O2 + 2 2-Methylbutanoyl-CoA => 2 H2O + 2 Trans-2-Methylbut-2-enoyl-CoA  (cytosol)

3. Acyl CoA dehydrogenase  decanoyl CoA, EC 1.1.1, 1.3.99.3
   NAD+ + Decanoyl CoA <=> Trans-Dec-2-enoyl-CoA + H+ + NADH  (cytosol)

4. 3 hydroxyacyl CoA dehydrogenase
   NAD+ + 3-Hydroxy-2-methylpropanoate => H+ + NADH + S Methylmalonate semialdehyde  (cytosol)
   Genes: WP_009555051.1

Genes: WP_009555052.1, WP_009555051.1